Phospholipid metabolism in Eisenbergiella porci

Class: Lipid metabolism. Proteins placed by automatic annotation (unreviewed entries).

Member: acyl phosphate:glycerol-3-phosphate acyltransferase (EC 2.3.1.275). Genes: plsY (FYJ45_13330, A0A6N7WFL0)
  an acyl phosphate + sn-glycerol 3-phosphate = a 1-acyl-sn-glycero-3-phosphate + phosphate [RHEA:34075]
Member: phosphate acyltransferase (EC 2.3.1.274). Genes: plsX (FYJ45_13485, A0A6N7WIK1)
  a fatty acyl-[ACP] + phosphate = an acyl phosphate + holo-[ACP] [RHEA:42292]
